Glyoxylate Metabolism in Bacillus dielmoensis
Subsystem of EMBL GEMs Bacillus dielmoensis, a genome-scale metabolic model of Bacillus dielmoensis. It holds 3 reactions and 2 genes.
The model file names no subsystems; reactions are grouped by the subsystem or pathway that their identifiers have in BiGG, VMH, KEGG or MetaCyc, so a group may be only a fragment of its pathway.

reaction | equation | compartment | EC | gene rule | PMID
GLYCK: Glycerate kinase | ATP + (R)-Glycerate -> 3-Phospho-D-glycerate + ADP + H+ | cytosol | 2.7.1.31 | WP_042464121.1 | -
GLYCLTDx: Glycolate dehydrogenase (NAD) | Glyoxylate + H+ + NADH -> Glycolate + NAD+ | cytosol | 1.1.1.79 | WP_042456537.1 | -
GLYCLTDy: Glycolate dehydrogenase (NADP) | Glyoxylate + H+ + NADPH -> Glycolate + NADP+ | cytosol | 1.1.1.79 | WP_042456537.1 | -